Pathway: Cyanoamino acid metabolism - Petrimonas mucosa
KEGG pathway pmuc00460
Organism: Petrimonas mucosa (Prokaryotes > Bacteria > Bacteroidota > Petrimonas)
The steps and any description are KEGG's general ones. This genome's genes are matched to them by orthology.
Class: Metabolism > Metabolism of other amino acids

Reactions
- L-Aspartate => L-Asparagine. ATP + L-Aspartate + Ammonia <=> AMP + Diphosphate + L-Asparagine (R00483, EC 6.3.1.1). Catalysed by aspartate--ammonia ligase: asnA (ING2E5A_1706).
- L-Asparagine => L-Aspartate. L-Asparagine + H2O <=> L-Aspartate + Ammonia (R00485, EC 3.5.1.1). Catalysed by L-asparaginase: ansA (ING2E5A_2671).
- Dhurrin => (S)-4-Hydroxymandelonitrile. Dhurrin + H2O <=> (S)-4-Hydroxymandelonitrile + beta-D-Glucose (R10035, EC 3.2.1.21). Catalysed by beta-glucosidase: xyl3A_3 (ING2E5A_0174), bglX (ING2E5A_0610), gluA (ING2E5A_0670).
- Glycine <=> L-Serine. 5,10-Methylenetetrahydrofolate + Glycine + H2O <=> Tetrahydrofolate + L-Serine (R00945, EC 2.1.2.1). Catalysed by glycine hydroxymethyltransferase: glyA_1 (ING2E5A_0858), glyA_3 (ING2E5A_2556).
- Prunasin => Mandelonitrile. Prunasin + H2O <=> Mandelonitrile + D-Glucose (R02558, EC 3.2.1.21). Catalysed by beta-glucosidase: xyl3A_3, bglX, gluA.
- Amygdalin => Prunasin. Prunasin + D-Glucose <=> Amygdalin + H2O (R02985, EC 3.2.1.21). Catalysed by beta-glucosidase: xyl3A_3, bglX, gluA.
- Lotaustralin => (2R)-2-Hydroxy-2-methylbutanenitrile. Lotaustralin + H2O <=> (2R)-2-Hydroxy-2-methylbutanenitrile + beta-D-Glucose (R10039, EC 3.2.1.21). Catalysed by beta-glucosidase: xyl3A_3, bglX, gluA.
- Linamarin => Acetone cyanohydrin. Linamarin + H2O <=> Acetone cyanohydrin + beta-D-Glucose (R10040, EC 3.2.1.21). Catalysed by beta-glucosidase: xyl3A_3, bglX, gluA.
